# Thiamine metabolism - Aedes albopictus (Asian tiger mosquito)
KEGG pathway aalb00730
Organism: Aedes albopictus (Asian tiger mosquito) (Eukaryotes > Animals > Insects > Diptera)
Derived from the reference map by orthology, which does not show that the pathway is active here.
Class: Metabolism > Metabolism of cofactors and vitamins

## Reactions
Thiamin monophosphate => Thiamine. Thiamin monophosphate + H2O <=> Thiamine + Orthophosphate (R02135, EC 3.1.3.1, 3.1.3.2). Catalysed by alkaline phosphatase: 109399570, 109400258, 109403355, 109405386, 109408697, 109410760, 109411462, 109414937, 115266514, 115267936; low molecular weight phosphotyrosine protein phosphatase: 109400120, 109415699, 109621597, 115254318.
Thiamine => Thiamin diphosphate. ATP + Thiamine <=> AMP + Thiamin diphosphate (R00619, EC 2.7.6.2). Catalysed by thiamine pyrophosphokinase: 109415474, 109429477, 115264542.
Thiamin diphosphate => Thiamin monophosphate. Thiamin diphosphate + H2O <=> Thiamin monophosphate + Orthophosphate (R00615, EC 3.6.1.15). Catalysed by nucleoside-triphosphatase: 109407980.
Thiamin diphosphate => Thiamin triphosphate. Thiamin diphosphate + ADP <=> Thiamin triphosphate + AMP (R11319, EC 2.7.4.3). Catalysed by adenylate kinase: Ak2 (109409745), 109418631, 109423938, Ak1 (109430991), 115265618.
[Enzyme]-cysteine + L-Cysteine => [Enzyme]-S-sulfanylcysteine. [Enzyme]-cysteine + L-Cysteine <=> [Enzyme]-S-sulfanylcysteine + L-Alanine (R07460, EC 2.8.1.7). Catalysed by cysteine desulfurase: Nfs1 (109404803), 109423882.
